Organism: Clostridium celatum DSM 1785. Proteins placed by automatic annotation (unreviewed entries).

Sub-pathway: D-ribose 5-phosphate from beta-D-ribopyranose
Step 1 of 2: D-ribose pyranase (EC 5.4.99.62). Genes: rbsD (HMPREF0216_01961, L1QFK5)
  beta-D-ribopyranose = beta-D-ribofuranose [RHEA:25432]

Pathway: D-ribose degradation (carbohydrate metabolism) in Clostridium celatum DSM 1785.
